NUP107: predicted functional interactions
Reactome functional interaction network. Organism: Homo sapiens.

- NUP107 has a predicted functional interaction (classifier score) with BICD2 (0.89), DHX9 (0.91), ECT2 (0.89), HSF1 (0.89), LMNA (0.88), RANBP1 (0.93), RPA1 (0.91), SENP2 (0.91).